Bacterial secretion system - Arthrobacter jinronghuae
KEGG pathway ajr03070
Organism: Arthrobacter jinronghuae (Prokaryotes > Bacteria > Actinomycetota > Arthrobacter)
The steps and any description are KEGG's general ones. This genome's genes are matched to them by orthology.
Only part of this genome's gene assignments is listed here.
Class: Environmental Information Processing > Membrane transport

[Genes]
  secA (N2K98_12280): preprotein translocase subunit SecA [K03070; EC 7.4.2.8]
  secD (N2K98_09995): preprotein translocase subunit SecD [K03072]
  secE (N2K98_13525): preprotein translocase subunit SecE [K03073]
  secF (N2K98_09990): preprotein translocase subunit SecF [K03074]
  secG (N2K98_08950): preprotein translocase subunit SecG [K03075]
  secY (N2K98_13265): preprotein translocase subunit SecY [K03076]
  ffh (N2K98_11045): signal recognition particle protein [K03106; EC 3.6.5.4]
  ftsY (N2K98_11060): fused signal recognition particle receptor [K03110]
  tatA (N2K98_09315): sec-independent protein translocase protein TatA [K03116]
  tatC (N2K98_09320): sec-independent protein translocase protein TatC [K03118]
  yidC (N2K98_17170): YidC/Oxa1 family membrane protein insertase [K03217]
